N(7)-methylguanine-tRNA biosynthesis in Nocardia wallacei

Class: tRNA modification. Proteins placed by automatic annotation (unreviewed entries).

Member: tRNA (guanine(46)-N(7))-methyltransferase (EC 2.1.1.33). Genes: trmB (NWFMUON74_69420, A0A7G1KVA0)
  guanosine(46) in tRNA + S-adenosyl-L-methionine = N(7)-methylguanosine(46) in tRNA + S-adenosyl-L-homocysteine [RHEA:42708]
